Molybdopterin biosynthesis in Hydrogenibacillus N12

Genome GCF_019645935.1 (Bacilli); 11 of 12 orthologous groups present.

- ModA, ABC-type molybdate transport system, periplasmic component (COG0725): K2M58_RS03660 (WP_220678328.1, 315 aa)
- ModB, ABC-type molybdate transport system, permease component (COG4149): K2M58_RS03665 (WP_220678329.1, 239 aa)
- MoaA, GTP 3',8-cyclase MoaA (COG2896; EC 4.1.99.22): K2M58_RS07990 (WP_220677133.1, 347 aa)
- MoaC, Molybdenum cofactor biosynthesis enzyme MoaC (COG0315; EC 4.6.1.17): K2M58_RS07735 (WP_220677087.1, 177 aa)
- MoaE, Molybdopterin synthase catalytic subunit MoaE (COG0314; EC 2.8.1.12): K2M58_RS05205 (WP_220678561.1, 170 aa)
- MoaD, Molybdopterin synthase sulfur carrier subunit MoaD (COG1977; EC 2.8.1.12): K2M58_RS05215 (WP_220678563.1, 90 aa), K2M58_RS08275 (WP_220677172.1, 90 aa)
- MobA, Molybdopterin-guanine dinucleotide biosynthesis protein A (COG0746; EC 2.7.7.77): K2M58_RS07610 (WP_220677066.1, 210 aa)
- MobB, Molybdopterin-guanine dinucleotide biosynthesis adapter protein (COG1763): K2M58_RS07725 (WP_220677085.1, 208 aa)
- ThiF, Molybdopterin biosynthesis adenylyltransferase (COG0476; EC 2.7.7.80): K2M58_RS07995 (WP_220677134.1, 344 aa)
- MoeA, Molybdopterin Mo-transferase (COG0303; EC 2.10.1.1): K2M58_RS07730 (WP_220677086.1, 448 aa), K2M58_RS10405 (WP_220677488.1, 420 aa)
- MoaB, Molybdopterin adenylyltransferase MoaB/MogA (COG0521; EC 2.7.7.75): K2M58_RS09815 (WP_066201927.1, 173 aa), K2M58_RS11360 (WP_066199220.1, 160 aa)
Not found in this genome: ModC (COG4148)
